# ABC transporters - Caloranaerobacter azorensis
KEGG pathway cazo02010
Organism: Caloranaerobacter azorensis (Prokaryotes > Bacteria > other Bacillota > Caloranaerobacter)
Derived from the reference map by orthology, which does not show that the pathway is active here.
Class: Environmental Information Processing > Membrane transport

The ATP-binding cassette (ABC) transporters form one of the largest known protein families, and are widespread in bacteria, archaea, and eukaryotes. They couple ATP hydrolysis to active transport of a wide variety of substrates such as ions, sugars, lipids, sterols, peptides, proteins, and drugs. The structure of a prokaryotic ABC transporter usually consists of three components; typically two integral membrane proteins each having six transmembrane segments, two peripheral proteins that bind and hydrolyze ATP, and a periplasmic (or lipoprotein) substrate-binding protein. Many of the genes for the three components form operons as in fact observed in many bacterial and archaeal genomes. On the other hand, in a typical eukaryotic ABC transporter, the membrane spanning protein and the ATP-binding protein are fused, forming a multi-domain protein with the membrane-spanning domain (MSD) and the nucleotide-binding domain (NBD).

## Interactions and regulation (reference wiring, genes placed by orthology)
  Orthophosphate is linked to the complex of G3A45_04960 [pstB] + pstC + G3A45_04975 [pstS] (relation type not given).
  Lipopolysaccharide is linked to G3A45_09970 [wzm] (relation type not given).
  Sodium cation is linked to the complex of G3A45_07635 [natA] + G3A45_07630 [natB] (relation type not given).
  L-Arginine/L-Lysine/L-Histidine is linked to the complex of G3A45_06005 [artP] + G3A45_06010 [artQ] + G3A45_06015 [artR] (relation type not given).
  Maltose/Maltodextrin is linked to ugpC (relation type not given).
  Galactose oligosaccharide/Cyclomaltodextrin/Maltodextrin is linked to the complex of ugpC + G3A45_08135 [ganQ] + G3A45_08140 [ganP] + G3A45_08145 [cycB] (relation type not given).
  Melibiose/Raffinose/Isomaltotriose is linked to ugpC (relation type not given).
  Mannitol/D-Sorbitol is linked to ugpC (relation type not given).
  D-Methionine is linked to the complex of G3A45_12295 [metN] + G3A45_12290 [metI] + G3A45_12285 [metQ] (relation type not given).
  Sucrose/Maltose/alpha,alpha-Trehalose is linked to ugpC (relation type not given).
  Oligopeptide is linked to the complex of G3A45_06815 [oppF]/G3A45_08895 [oppF] + G3A45_06820 [oppD]/G3A45_08900 [oppD] + G3A45_06825 [oppC]/G3A45_08905 [oppC] + G3A45_06830 [oppB] + G3A45_06810 [oppA]/G3A45_08885 [oppA]/G3A45_08890 [oppA] (relation type not given).
  Cellobiose is linked to ugpC (relation type not given).
  alpha-1,5-L-Arabinobiose/alpha-1,5-L-Arabinotriose/alpha-1,5-L-Arabinotetraose is linked to ugpC (relation type not given).
  Chitobiose is linked to ugpC (relation type not given).
  D-Glucose/D-Mannose is linked to ugpC (relation type not given).
  Adenosine/Inosine/Uridine is linked to the complex of G3A45_03285 [bmpA] + G3A45_03270 [nupC] + G3A45_03280 [nupA] + G3A45_03275 [nupB] (relation type not given).
  Zinc cation is linked to the complex of G3A45_12455 [znuC] + G3A45_12460 [znuB] + G3A45_12450 [znuA] (relation type not given).
  D-Xylose is linked to the complex of G3A45_06415 [xylG] + G3A45_06410 [xylH] + xylF (relation type not given).
  Cobalt ion is linked to the complex of cbiQ + G3A45_03450 [cbiM] + G3A45_03435 [cbiO] + G3A45_03445 [cbiN] (relation type not given).
  Nickel is linked to the complex of cbiQ + G3A45_03450 [cbiM] + G3A45_03435 [cbiO] (relation type not given).
  Biotin is linked to G3A45_09270 [bioY]/G3A45_10850 [bioY] (relation type not given).
  Biotin is linked to the complex of G3A45_07325 [ecfT] + G3A45_07335 [ecfA1] + G3A45_09270 [bioY]/G3A45_10850 [bioY] + G3A45_07330 [ecfA2] (relation type not given).

## Genes
  ugpC (G3A45_06220): sn-glycerol-3-phosphate ABC transporter ATP-binding protein UgpC [K10112; EC 7.5.2.-]
  G3A45_08145: maltose ABC transporter substrate-binding protein [K15770]
  G3A45_08140: sugar ABC transporter permease [K15771]
  G3A45_08135: sugar ABC transporter permease [K15772]
  G3A45_03285: BMP family ABC transporter substrate-binding protein [K07335]
  G3A45_03275: ABC transporter permease [K23535]
  G3A45_03270: ABC transporter permease [K23536]
  G3A45_03280: ABC transporter ATP-binding protein [K23537]
  xylF (G3A45_06420): D-xylose ABC transporter substrate-binding protein [K10543]
  G3A45_06410: sugar ABC transporter permease [K10544]
  G3A45_06415: xylose ABC transporter ATP-binding protein [K10545; EC 7.5.2.10]
  G3A45_04975: PstS family phosphate ABC transporter substrate-binding protein [K02040]
  pstC (G3A45_04970): phosphate ABC transporter permease subunit PstC [K02037]
  G3A45_04960: phosphate ABC transporter ATP-binding protein [K02036; EC 7.3.2.1]
  G3A45_06005: transporter substrate-binding domain-containing protein [K23059]
  G3A45_06010: amino acid ABC transporter permease [K17077]
  G3A45_06015: amino acid ABC transporter ATP-binding protein [K23060; EC 7.4.2.1]
  G3A45_12285: ABC transporter substrate-binding protein [K02073]
  G3A45_12290: ABC transporter permease [K02072]
  G3A45_12295: methionine ABC transporter ATP-binding protein [K02071]
  G3A45_06810: peptide ABC transporter substrate-binding protein [K15580]
  G3A45_08885: peptide ABC transporter substrate-binding protein [K15580]
  G3A45_08890: peptide ABC transporter substrate-binding protein [K15580]
  G3A45_06830: ABC transporter permease [K15581]
  G3A45_06825: ABC transporter permease [K15582]
  G3A45_08905: ABC transporter permease [K15582]
  G3A45_06820: ABC transporter ATP-binding protein [K15583]
  G3A45_08900: ABC transporter ATP-binding protein [K15583]
  G3A45_06815: ATP-binding cassette domain-containing protein [K10823]
  G3A45_08895: ATP-binding cassette domain-containing protein [K10823]
  G3A45_12450: zinc ABC transporter substrate-binding protein [K09815]
  G3A45_12460: metal ABC transporter permease [K09816]
  G3A45_12455: metal ABC transporter ATP-binding protein [K09817; EC 7.2.2.20]
  G3A45_03445: energy-coupling factor ABC transporter substrate-binding protein [K02009]
  G3A45_03450: energy-coupling factor ABC transporter permease [K02007]
  cbiQ (G3A45_03440): cobalt ECF transporter T component CbiQ [K02008]
  G3A45_03435: ATP-binding cassette domain-containing protein [K02006]
  G3A45_09270: biotin transporter BioY [K03523]
  G3A45_10850: biotin transporter BioY [K03523]
  G3A45_07325: energy-coupling factor transporter transmembrane protein EcfT [K16785]
  G3A45_07335: energy-coupling factor transporter ATPase [K16786; EC 7.-.-.-]
  G3A45_07330: energy-coupling factor transporter ATPase [K16787; EC 7.-.-.-]
  G3A45_09970: ABC transporter permease [K09690]
  G3A45_07630: ABC transporter permease [K09696]
  G3A45_07635: ATP-binding cassette domain-containing protein [K09697; EC 7.2.2.4]
  G3A45_05910: ABC transporter permease subunit [K20460]
  G3A45_05905: ABC transporter permease subunit [K20461]
  G3A45_05915: ABC transporter ATP-binding protein [K20459]
  G3A45_06205: ABC transporter permease [K09811]
  ftsE (G3A45_06210): cell division ATP-binding protein FtsE [K09812]
  G3A45_00525: hypothetical protein [K16919]
  G3A45_00530: ABC transporter ATP-binding protein [K16921]
  G3A45_08500: ABC transporter ATP-binding protein [K18889]
  G3A45_08495: ABC transporter ATP-binding protein [K18890]
  G3A45_05805: ABC transporter ATP-binding protein [K18887]
  G3A45_05810: ABC transporter ATP-binding protein [K18888]

## Compounds on the reference map, across all species
Orthophosphate; L-Glutamate; D-Glucose; Heme; Manganese; Glycine; Zinc cation; L-Alanine; L-Lysine; L-Aspartate; Glutathione; Sulfate; L-Arginine; L-Glutamine; L-Serine; Copper; L-Ornithine; L-Phenylalanine; Urea; Nitrite; Sucrose; sn-Glycerol 3-phosphate; D-Fructose; Oligopeptide; Dipeptide; Choline; Glycerol; Biotin; D-Ribose; L-Leucine; Putrescine; L-Histidine; myo-Inositol; N-Acetyl-D-glucosamine; L-Proline; L-Amino acid; D-Mannose; Cobalt ion; D-Xylose; L-Valine; Cellobiose; L-Threonine; Maltose; Adenosine; Lactose; Nitrate; Taurine; Riboflavin; L-Arabinose; HCO3-; Nickel; Inosine; Uridine; Spermidine; Thiosulfate; Deoxyguanosine; D-Galacturonate; Lipopolysaccharide; Thiamine; Xylitol; Guanosine; Mannitol; L-Isoleucine; 5-Aminolevulinate; Pectate; Cytidine; Carnitine; L-Cystine; Raffinose; Erythritol; Deoxyuridine; Deoxyadenosine; Betaine; D-Sorbitol; D-Methionine; Phospholipid; Deoxycytidine; Choline sulfate; Cyclomaltodextrin; alpha,alpha-Trehalose; Orthophosphoric monoester; Hydroxyproline; Inositol 1-phosphate; 4-Trimethylammoniobutanoate; 4-Amino-5-hydroxymethyl-2-methylpyrimidine; Sodium cation; Cyanate; D-Allose; Phthalate; Xylobiose; Bacitracin; Chitobiose; Nopaline; D-Rhamnose; Xanthosine; Lipoprotein; Maltotriose; Maltodextrin; Oleandomycin; Isomaltotriose; Digalacturonate; 2-Aminoethylphosphonate; Galactose oligosaccharide; Methyl beta-D-galactoside; (E)-4-(Trimethylammonio)but-2-enoate; Octopine; Ciprofloxacin; Melibiose; Deoxyinosine; Vitamin B12; Fe(III)hydroxamate; Fe(III)dicitrate; Fe-enterobactin; Molybdate; Norfloxacin; Capsular polysaccharide; Lipo-oligosaccharide; Teichoic acid; Hemine; Sparfloxacin; Moxifloxacin; Polymyxin B; Colistin sulfate; Fe2+; Fe3+; Alkanesulfonate; Coelichelin; AI-2; Mannopine; Nickel(2+); N-Formyl-4-amino-5-aminomethyl-2-methylpyrimidine; alpha-1,5-L-Arabinobiose; alpha-1,5-L-Arabinotriose; alpha-1,5-L-Arabinotetraose; Aldotetraouronic acid; Tungstate; D-Galactofuranose; S-Methyl-L-cysteine; Maltotetraose
